Organism: Zoysia japonica ssp. nagirizaki
Source: MapMan bin assignment (PLAZA 5.0)

Genes assigned to this bin (1):
- Zjn_sc00067.1.g00600.1.sm.mkhc

MapMan bin: Phytohormone action > brassinosteroid > biosynthesis > steroid 3-dehydrogenase (CPD)
Identifier: 11.3.1.2
Parent bin: Phytohormone action > brassinosteroid > biosynthesis
